Organism: Oryza sativa Japonica Group
Source: MapMan bin assignment (MapMan store resource 541)

ABC1 family (46):
- LOC_Os03g54790
- LOC4339984 (ABC transporter B family member 25, mitochondrial)
- LOC4324720 (putative ABC transporter B family member 8)
- LOC_Os04g49890
- LOC4343172 (ABC transporter B family member 28)
- LOC_Os08g05690
- LOC4337027 (ABC transporter C family member 2)
- LOC107276580 (ABC transporter B family member 19)
- LOC_Os02g18700
- LOC_Os08g05710
- LOC4323895 (ABC transporter B family member 4)
- LOC4330390 (ABC transporter B family member 2)
- LOC4325158 (ABC transporter B family member 21)
- LOC_Os06g36650
- LOC4331585 (ABC transporter C family member 13-like)
- LOC4324312 (ABC transporter B family member 26, chloroplastic)
- LOC4323896 (ABC transporter B family member 11)
- LOC4349819 (ABC transporter C family member 10)
- LOC4324587 (ABC transporter D family member 2, chloroplastic)
- LOC4340195 (ABC transporter C family member 10)
- LOC4336810 (putative ABC transporter C family member 15)
- LOC4326284 (ABC transporter C family member 4)
- LOC4325290 (ABC transporter B family member 4)
- LOC4326410 (ABC transporter B family member 11)
- LOC4332438 (ABC transporter B family member 20)
- LOC4324305 (ABC transporter B family member 20)
- LOC4328570 (putative multidrug resistance protein)
- LOC_Os05g04610
- LOC4338040 (ABC transporter C family member 8)
- LOC9266691 (putative ABC transporter C family member 15)
- LOC4324471 (ABC transporter D family member 1)
- LOC9268765 (ABC transporter B family member 11)
- LOC4335177 (ABC transporter C family member 4)
- LOC4336189 (ABC transporter B family member 15)
- LOC4339511 (ABC transporter B family member 4)
- LOC4352527 (ABC transporter C family member 10)
- LOC9270100 (ABC transporter B family member 9)
- LOC4346344 (ABC transporter B family member 1)
- LOC4337173 (ABC transporter B family member 19)
- LOC4327122 (ABC transporter C family member 3)
- LOC4335787 (ABC transporter B family member 29, chloroplastic)
- LOC4329047 (ABC transporter C family member 3)
- LOC4337574 (ABC transporter D family member 1)
- LOC4340331 (ABC transporter C family member 13)
- LOC107275736 (ABC transporter B family member 11)
- LOC4335176 (ABC transporter C family member 14)

ABC2 family (58):
LOC4345498, LOC4349927, LOC4327727, LOC4347344, LOC4326649, LOC9269190, LOC4346436, LOC4327728, LOC4334858, LOC9268937, LOC4341486, LOC4348271, LOC_Os02g21340, LOC4327460, LOC_Os09g16458, LOC4326812, LOC4345497, LOC4346514, LOC4341281, LOC4346210, LOC4352060, LOC4345450, LOC4328702, LOC_Os10g08014, LOC4350807,
LOC_Os01g03144, LOC4336468, LOC4331674, LOC4328687, LOC4341120, LOC107276397, LOC4337643, LOC4344750, LOC4347345, LOC4335132, LOC9269177, LOC_Os01g52560, LOC4350361, LOC4341405, LOC4327730, LOC4348993, LOC4342943, LOC4342153, LOC107276687, LOC4338652, LOC_Os09g16449, LOC_Os09g16290, LOC124403964, LOC9268322, LOC4323865,
LOC4348734, LOC4338133, LOC107276389, LOC4352063, LOC4343412, LOC4337645, LOC4332449, LOC4352332

MapMan bin: Solute transport > primary active transport > ABC superfamily
Identifier: 24.1.3
Parent bin: Solute transport > primary active transport
Child terms with annotated genes: Solute transport > primary active transport > ABC superfamily > ABC1 family (46); Solute transport > primary active transport > ABC superfamily > ABC2 family (58)
